Protein modification > cysteine disulfide formation > endoplasmic reticulum > protein disulfide isomerase (PDI-M)
Triticum dicoccoides, MapMan bin assignment (PLAZA 5.0)

Identifier: 18.12.1.2
Parent bin: Protein modification > cysteine disulfide formation > endoplasmic reticulum

Genes assigned to this bin (2):
- LOC119309911 (protein disulfide isomerase-like 2-3)
- TRIDC5AG037130
